MapMan bin: Cell cycle organisation > cell cycle control > regulation > MuvB/DREAM regulatory complexes > E2F-DP dimer
Species: Saccharum spontaneum
Database: MapMan bin assignment (PLAZA 5.0)
Identifier: 13.1.2.1.4
Parent bin: Cell cycle organisation > cell cycle control > regulation > MuvB/DREAM regulatory complexes
Child terms with annotated genes: Cell cycle organisation > cell cycle control > regulation > MuvB/DREAM regulatory complexes > E2F-DP dimer > component E2F (14); Cell cycle organisation > cell cycle control > regulation > MuvB/DREAM regulatory complexes > E2F-DP dimer > component DPa/b (7)

Cell cycle organisation > cell cycle control > regulation > MuvB/DREAM regulatory complexes > E2F-DP dimer > component E2F (14):
Sspon.04G0010690-1A, Sspon.04G0010690-2B, Sspon.04G0010690-3C, Sspon.05G0011720-1A, Sspon.05G0011720-2C, Sspon.05G0011730-4D, Sspon.05G0025930-1B, Sspon.05G0027700-1B, Sspon.05G0027700-1P, Sspon.05G0027700-2D, Sspon.07G0018820-1A, Sspon.07G0018820-2B, Sspon.07G0018820-3C, Sspon.07G0018820-4D

Cell cycle organisation > cell cycle control > regulation > MuvB/DREAM regulatory complexes > E2F-DP dimer > component DPa/b (7):
Sspon.01G0003010-1A, Sspon.01G0003010-2B, Sspon.01G0003010-3C, Sspon.01G0003010-4D, Sspon.01G0054880-1C, Sspon.01G0054880-2D, Sspon.06G0026200-1B
